Target: Gatad2a
Organism: Mus musculus (translated from human by orthology)
Identifier: Q8CHY6
Protein name: Transcriptional repressor p66 alpha

Regulation collected from pathway and interaction resources:
1. Phosphorylation at Ser96 by Prkaa1 [PhosphoSite]
2. Phosphorylation at Ser594 by Cdk2 [HPRD, PhosphoSite, phosphoELM]
3. Phosphorylation at Ser596 by Cdk2 [PhosphoSite]